# RNA biosynthesis > transcriptional activation > NIN-like superfamily

Organism: Chondrus crispus
Source: MapMan bin assignment (Mercator4 X4, Ensembl Plants 39)

RNA biosynthesis > transcriptional activation > NIN-like superfamily > RKD transcription factor (1):
CHC_T00000009001

Identifier: 15.7.6
Parent bin: RNA biosynthesis > transcriptional activation
Child terms with annotated genes: RNA biosynthesis > transcriptional activation > NIN-like superfamily > RKD transcription factor (1)
